Carbohydrate-active enzymes of one genome, by CAZy family (locus or protein name [GenBank protein]).
Glycoside Hydrolases (GH) in 40 proteins; GlycosylTransferases (GT) in 22 proteins; Carbohydrate Esterases (CE) in 4 proteins; Auxiliary Activitys (AA) in 2 proteins; Carbohydrate-Binding Modules (CBM) in 23 proteins

GH1 (1): B1L02_18760 [ASD68973.1]
GH3 (2): B1L02_21690 [ASD69488.1]; B1L02_18750 [ASD68971.1]
GH13 (4): B1L02_19615 [ASD69119.1]; B1L02_09690 [ASD67273.1]; B1L02_23035 [ASD69722.1]; B1L02_09705 [ASD67275.1]
GH15 (1): B1L02_09680 [ASD67271.1]
GH16 (1): B1L02_18730 [ASD68967.1]
GH16+CBM6 (1): B1L02_05740 [ASD66578.1]
GH18+CBM5 (1): B1L02_20710 [ASD69315.1]
GH18+CBM5+CBM5 (1): B1L02_23450 [ASD69793.1]
GH20 (5): B1L02_21725 [ASD69495.1]; B1L02_21720 [ASD69494.1]; B1L02_21450 [ASD69450.1]; B1L02_14795 [ASD68156.1]; B1L02_18120 [ASD68747.1]
GH23 (2): B1L02_00055 [ASD65599.1]; B1L02_06920 [ASD66775.1]
GH23+CBM50+CBM50 (1): B1L02_18065 [ASD68737.1]
GH23+CBM50+CBM50+CBM50 (1): B1L02_04690 [ASD66404.1]
GH24 (1): B1L02_12010 [ASD67668.1]
GH37 (1): B1L02_06400 [ASD66683.1]
GH73 (1): B1L02_11115 [ASD67512.1]
GH77 (1): B1L02_20120 (MalQ) [ASD69208.1]
GH92 (1): B1L02_20655 [ASD69305.1]
GH97 (1): B1L02_00590 [ASD65689.1]
GH103 (1): B1L02_20190 [ASD69220.1]
GH108 (1): B1L02_12190 [ASD67703.1]
GH109 (2): B1L02_15840 [ASD68335.1]; B1L02_17700 [ASD68670.1]
GH171 (1): B1L02_03935 [ASD66263.1]
GHnc (4): B1L02_06605 [ASD66719.1]; B1L02_04895 [ASD66436.1]; B1L02_03665 [ASD66220.1]; B1L02_06845 [ASD66760.1]
GT1 (1): B1L02_15655 [ASD68308.1]
GT2 (4): B1L02_21810 [ASD69512.1]; B1L02_14665 [ASD68132.1]; B1L02_14585 [ASD68116.1]; B1L02_14515 [ASD68102.1]
GT4 (3): B1L02_14635 [ASD68126.1]; B1L02_14480 [ASD68096.1]; B1L02_14615 [ASD68122.1]
GT9 (2): B1L02_18000 [ASD68725.1]; B1L02_02455 [ASD66005.1]
GT19 (1): B1L02_05555 [ASD66546.1]
GT25 (1): B1L02_20515 [ASD69281.1]
GT26 (1): B1L02_14610 [ASD68121.1]
GT28 (1): B1L02_14850 (MurG) [ASD68166.1]
GT30 (2): B1L02_02430 [ASD66000.1]; B1L02_18005 [ASD68726.1]
GT35 (1): B1L02_20135 [ASD69210.1]
GT51 (1): B1L02_03280 (MrcB) [ASD66148.1]
GT119 (2): B1L02_14855 [ASD68167.1]; B1L02_03670 [ASD66221.1]
GTnc (2): B1L02_14680 [ASD68135.1]; B1L02_10925 [ASD67476.1]
CE9 (2): B1L02_09595 (NagA) [ASD67258.1]; B1L02_17675 (NagA) [ASD68665.1]
CE11 (1): B1L02_14820 [ASD68160.1]
CEnc (1): B1L02_05905 [ASD66607.1]
AA10+CBM5 (2): B1L02_20715 [ASD69316.1]; B1L02_23445 [ASD69792.1]
CBM5 (1): B1L02_19900 [ASD69169.1]
CBM5+CBM5 (1): B1L02_23455 [ASD69794.1]
CBM5+CBM73+GH18 (1): B1L02_12580 [ASD67770.1]
CBM5+GH18 (1): B1L02_00580 [ASD65687.1]
CBM5+GH18+CBM5 (1): B1L02_20720 [ASD69317.1]
CBM13 (1): B1L02_01200 [ASD65796.1]
CBM32 (2): B1L02_04050 [ASD66283.1]; B1L02_19915 [ASD69172.1]
CBM32+CBM32 (1): B1L02_19925 [ASD69174.1]
CBM32+CBM32+CBM32+CBM32 (1): B1L02_05065 [ASD66460.1]
CBM48+GH13 (1): B1L02_20130 (GlgX) [ASD69209.1]
CBM50 (3): B1L02_14075 [ASD68022.1]; B1L02_00105 [ASD65607.1]; B1L02_13970 [ASD68003.1]
CBM50+CBM50 (1): B1L02_14165 [ASD68040.1]

The entry described above is Pseudoalteromonas piscicida DE2-B.